A KEGG organism pathway
Organism: Boleophthalmus pectinirostris (great blue-spotted mudskipper) (Eukaryotes > Animals > Fishes > other Teleostei)
Genes are placed on KEGG's reference pathway by orthology. The organism may not use every step.

## Genes
- psma1 (110160307): proteasome subunit alpha type-1 [K02725; EC 3.4.25.1]
- psma2a (110171535): proteasome subunit alpha type-2 [K02726; EC 3.4.25.1]
- psma3 (110159228): proteasome subunit alpha type-3 [K02727; EC 3.4.25.1]
- psma4 (110153562): proteasome subunit alpha type-4 [K02728; EC 3.4.25.1]
- psma5 (110168438): proteasome subunit alpha type-5 [K02729; EC 3.4.25.1]
- 110153583: proteasome subunit alpha type-6-like [K02730; EC 3.4.25.1]
- 110162765: proteasome subunit alpha type-6 [K02730; EC 3.4.25.1]
- psma8 (110157554): proteasome subunit alpha type-7-like [K02731; EC 3.4.25.1]
- psmb1 (110175289): proteasome subunit beta type-1 [K02732; EC 3.4.25.1]
- psmb2 (110159257): proteasome subunit beta type-2 [K02734; EC 3.4.25.1]
- psmb3 (110173850): proteasome subunit beta type-3 [K02735; EC 3.4.25.1]
- psmb4 (110156499): proteasome subunit beta type-4 [K02736; EC 3.4.25.1]
- psmb5 (110170395): proteasome subunit beta type-5-like [K02737; EC 3.4.25.1]
- psmb6 (110170860): proteasome subunit beta type-6 [K02738; EC 3.4.25.1]
- psmb12 (110173315): proteasome subunit beta type-6-B like protein [K02738; EC 3.4.25.1]
- psmb10 (110156492): proteasome subunit beta type-7-like [K02739; EC 3.4.25.1]
- psmb7 (110161416): proteasome subunit beta type-7 [K02739; EC 3.4.25.1]
- psmb13a (110173313): proteasome subunit beta type-7-like [K02739; EC 3.4.25.1]
- psmb8a (110173314): proteasome subunit beta type-8 [K02740; EC 3.4.25.1]
- psmb9a (110173280): proteasome subunit beta type-9 [K02741; EC 3.4.25.1]
- psmd2 (110163269): 26S proteasome regulatory subunit N1 [K03028]
- psmd14 (110172933): 26S proteasome non-ATPase regulatory subunit 14 [K03030]
- psmd8 (110163539): 26S proteasome regulatory subunit N12 [K03031]
- psmd1 (110160134): 26S proteasome regulatory subunit N2 [K03032]
- psmd3 (110173643): 26S proteasome regulatory subunit N3 [K03033]
- psmd12 (110166205): 26S proteasome regulatory subunit N5 [K03035]
- psmd11b (110154175): 26S proteasome non-ATPase regulatory subunit 11B [K03036]
- psmd6 (110165795): 26S proteasome regulatory subunit N7 [K03037]
- psmd7 (110166819): 26S proteasome regulatory subunit N8 [K03038]
- psmd13 (110164020): 26S proteasome regulatory subunit N9 [K03039]
- psmc2 (110164441): 26S proteasome regulatory subunit T1 [K03061]
- psmc1b (110162850): 26S proteasome regulatory subunit T2 [K03062]
- psmc4 (110170440): 26S proteasome regulatory subunit T3 [K03063]
- psmc6 (110156960): 26S proteasome regulatory subunit T4 [K03064]
- psmc3 (110175520): 26S proteasome regulatory subunit T5 [K03065]
- psmc5 (110170990): 26S proteasome regulatory subunit T6 [K03066]
- adrm1 (110161106): 26S proteasome regulatory subunit N13 [K06691]
- 110164796: 26S proteasome regulatory subunit N13 [K06691]
- psmd9 (110172498): 26S proteasome regulatory subunit N4 [K06693]
- psme1 (110166316): proteasome activator subunit 1 (PA28 alpha) [K06696]
- psme2 (110162688): proteasome activator subunit 2 (PA28 beta) [K06697]
- psme3 (110154258): proteasome activator subunit 3 (PA28 gamma) [K06698]
- psme4a (110156808): proteasome activator subunit 4 [K06699]
- psme4b (110174599): proteasome activator subunit 4 [K06699]
- sem1 (110157459): 26 proteasome complex subunit DSS1 [K10881]
- 110154884: proteasome subunit beta type-11-like [K11598; EC 3.4.25.1]
- psmb11a (110170371): LOW QUALITY PROTEIN: proteasome subunit beta type-11-like [K11598; EC 3.4.25.1]
- pomp (110165604): proteasome maturation protein [K11599]

The pathway described above: Proteasome - Boleophthalmus pectinirostris (great blue-spotted mudskipper)
KEGG pathway bpec03050
Class: Genetic Information Processing > Folding, sorting and degradation
